Organism: Mameliella alba KU6B, genome GCF_011405015.1 (Alphaproteobacteria); 21 of 26 orthologous groups of one pathway present.

- AlaS, Alanyl-tRNA synthetase (COG0013; EC 6.1.1.7): KU6B_RS11880 (WP_172429855.1, 892 aa)
- ArgS, Arginyl-tRNA synthetase (COG0018; EC 6.1.1.19): KU6B_RS13765 (WP_172430030.1, 580 aa)
- AspS, Aspartyl-tRNA synthetase (COG0173; EC 6.1.1.12): KU6B_RS25020 (WP_172431169.1, 593 aa)
- GatA, Asp-tRNAAsn/Glu-tRNAGln amidotransferase A subunit or related amidase (COG0154; EC 6.3.5.7): KU6B_RS03115 (WP_245188922.1, 478 aa), KU6B_RS04130 (WP_172429091.1, 442 aa), KU6B_RS08735 (WP_172429543.1, 495 aa), KU6B_RS15450 (WP_172430209.1, 379 aa), KU6B_RS18205 (WP_172430485.1, 448 aa), KU6B_RS21660 (WP_172430810.1, 476 aa)
- GatB, Asp-tRNAAsn/Glu-tRNAGln amidotransferase B subunit (COG0064): KU6B_RS09510 (WP_043143245.1, 504 aa)
- GatC, Asp-tRNAAsn/Glu-tRNAGln amidotransferase C subunit (COG0721): KU6B_RS08730 (WP_043144230.1, 95 aa)
- GlyS, Glycyl-tRNA synthetase beta subunit (COG0751; EC 6.1.1.14): KU6B_RS08935 (WP_172429557.1, 743 aa)
- GlyQ, Glycyl-tRNA synthetase alpha subunit (COG0752; EC 6.1.1.14): KU6B_RS08945 (WP_252979502.1, 348 aa)
- HisS, Histidyl-tRNA synthetase (COG0124; EC 6.1.1.21): KU6B_RS04620 (WP_069208046.1, 490 aa)
- IleS, Isoleucyl-tRNA synthetase (COG0060; EC 6.1.1.5): KU6B_RS19675 (WP_172430625.1, 982 aa)
- LeuS, Leucyl-tRNA synthetase (COG0495; EC 6.1.1.4): KU6B_RS02130 (WP_172428873.1, 863 aa)
- LysS, Lysyl-tRNA synthetase (class I) (COG1384; EC 6.1.1.6): KU6B_RS21080 (WP_088669541.1, 525 aa)
- MetG, Methionyl-tRNA synthetase (COG0143; EC 6.1.1.10): KU6B_RS21595 (WP_172430802.1, 570 aa)
- PheS, Phenylalanyl-tRNA synthetase alpha subunit (COG0016; EC 6.1.1.20): KU6B_RS04235 (WP_069208003.1, 357 aa)
- PheT, Phenylalanyl-tRNA synthetase beta subunit (COG0072; EC 6.1.1.20): KU6B_RS04255 (WP_172429099.1, 801 aa)
- ProS, Prolyl-tRNA synthetase (COG0442; EC 6.1.1.15): KU6B_RS08890 (WP_043144292.1, 449 aa)
- SerS, Seryl-tRNA synthetase (COG0172; EC 6.1.1.11): KU6B_RS09585 (WP_069208537.1, 430 aa)
- TrpS, Tryptophanyl-tRNA synthetase (COG0180; EC 6.1.1.2): KU6B_RS24125 (WP_172431086.1, 342 aa)
- TyrS, Tyrosyl-tRNA synthetase (COG0162; EC 6.1.1.1): KU6B_RS11145 (WP_043143547.1, 417 aa)
- ThrS, Threonyl-tRNA synthetase (COG0441; EC 6.1.1.3): KU6B_RS08420 (WP_172429507.1, 649 aa)
- ValS, Valyl-tRNA synthetase (COG0525; EC 6.1.1.9): KU6B_RS17030 (WP_172430384.1, 1059 aa)
Not found in this genome: AsnS (COG0017), CysS (COG0215), GRS1 (COG0423), LysU (COG1190), SepRS (COG2024)

Pathway or system: Aminoacyl-tRNA synthetases.
